fatty acid beta-oxidation V (unsaturated, odd number, di-isomerase-dependent)

Organism: Brassica rapa FPsc
Source: Brapa_fpscCyc enzyme list, placed on PMN pathways by enzyme name (computationally predicted pathway/genome database)

Steps:
1. a (5Z)-alkan-5-enoyl-CoA + dioxygen => a (2E,5Z)-alka-2,5-dienoyl-CoA + hydrogen peroxide (EC 1.3.3.6; RXN-12518)
   enzyme: fatty-acyl coenzyme A oxidase, encoded by Brara.A01859, Brara.C01789
2. a (2E,5Z)-alka-2,5-dienoyl-CoA <=> a (3E,5Z)-alka-3,5-dienoyl-CoA (EC 5.3.3.8; RXN-12519)
   no enzyme is linked to this step in the database
3. a (3E,5Z)-alka-3,5-dienoyl-CoA => a (2E,4E)-2,4-dienoyl-CoA (EC 5.3.3.21; RXN-12520)
   enzyme: Delta3,5-Delta2,4-dienoyl-CoA isomerase, encoded by Brara.I01778
4. a (2E,4E)-2,4-dienoyl-CoA + NADPH => a (3E)-3-enoyl-CoA + NADP+ (EC 1.3.1.34; RXN-12521)
   no enzyme is linked to this step in the database
5. a (3E)-3-enoyl-CoA <=> a (2E)-2-enoyl-CoA (EC 5.3.3.8; RXN-7836)
   enzyme: enoyl-CoA isomerase, encoded by Brara.D00637, Brara.I00363, Brara.E03253, Brara.H01176, Brara.H01462, Brara.H00755, Brara.B01670, Brara.A03635, Brara.K00991, Brara.C03180, Brara.A00825

Genes (14): Brara.A01859, Brara.C01789, Brara.I01778, Brara.D00637, Brara.I00363, Brara.E03253, Brara.H01176, Brara.H01462, Brara.H00755, Brara.B01670, Brara.A03635, Brara.K00991, Brara.C03180, Brara.A00825

Identifier: PWY-6837
Pathway class: Fatty Acid Degradation
Linked pathways: a (2E)-2-enoyl-CoA -> fatty acid β-oxidation (peroxisome); a (5Z)-alkan-5-enoyl-CoA -> fatty acid β-oxidation (peroxisome)
Evidence in the reference record: computational

Summary (from the reference record of this pathway):
This is an alternative degradation route of fatty acids with cis-double bonds on odd-number carbons, for example, oleate, that was proposed after the identification of a delta3,5-delta2,4-dienoyl-CoA isomerase from yeast [PMID 10455114]. The physiological role of the yeast DCI1 however remains unclear since yeast mutants with a deletion in DCI1 showed no deficiency in utilization of oleate [PMID 10455114]. Later, this pathway was thought to be present in Arabidopsis based on the identification of the Arabidopsis DCI1 [PMID 16040662, 17434787]. No genetics data are available for the Arabidopsis DCI1 thus its physiological role in fatty acid degradation is still unclear. In this pathway, unsaturated fatty acids with cis-double bonds on odd-number carbons (i.e. a double bond on the 9th position in the case of oleate) are converted to cis-5-enoyl-CoA after two rounds of core beta oxidation cycle. Instead of continuing for another round of core beta-oxidation cycle which would yield cis-3-enoyl-CoA to enter fatty acid β-oxidation III (unsaturated, odd number), cis-5-enoyl-CoA once being oxidized to trans-2,cis-5-dienoyl-CoA exits the core beta oxidation. It is converted to trans-3,cis-5-dienoyl-CoA by delta3,delta2-enoyl-CoA isomerase. Trans-3,cis-5-dienoyl-CoA is then converted by the di-isomerase delta3,5-delta2,4-dienoyl-CoA isomerase to trans-2,trans-4-dienoyl-CoA. The latter is further converted to trans-3-enoyl-CoA by 2,4-dienoyl-CoA reductase. Finally, trans-3-enoyl-CoA is converted to trans-2-enoyl-CoA to reenter core beta oxidation for complete degradation.
